GDP-L-fucose biosynthesis via de novo pathway in Ureibacillus sinduriensis BLB-1 = JCM 15800

Class: Nucleotide-sugar biosynthesis. Proteins placed by automatic annotation (unreviewed entries).

Sub-pathway: GDP-L-fucose from GDP-alpha-D-mannose
Step 2 of 2: GDP-L-fucose synthase (EC 1.1.1.271). Genes: fcl (CD33_18470, A0A0A3HNM4)
  GDP-beta-L-fucose + NADP(+) = GDP-4-dehydro-alpha-D-rhamnose + NADPH + H(+) [RHEA:18885]
